Nicotinate and nicotinamide metabolism in Ihubacter massiliensis
Subsystem of 1852367.3 (emmamglass/ProbioticsAndWomensHealth), a genome-scale metabolic model of Ihubacter massiliensis. It holds 19 reactions and 30 genes.
The model file names no subsystems; reactions are grouped by the subsystem or pathway that their identifiers have in BiGG, VMH, KEGG or MetaCyc, so a group may be only a fragment of its pathway.
Gene identifiers with a prefix, such as erm:EYR00_13605, appear to be sequence matches in KEGG and can belong to other species.

reaction | equation | compartment | EC | gene rule | PMID
L-Aspartate Oxidase | O2 + L-Aspartate => H2O2 + Iminoaspartate | cytosol | 1.4.3.16 | erm:EYR00_13605 | -
Quinolinate Synthase | Glycerone-phosphate + Iminoaspartate => Quinolinate + 2 H2O + Phosphate + H+ | cytosol | 2.5.1.72 | pxv:FXF36_08280 | -
NAD diphosphatase | H2O + NAD => AMP + 2 H+ + Nicotinamide ribonucleotide | cytosol | 3.6.1.22, 3.6.1.9 | csto:CGC58_10520 or blab:EYS05_02095 or arf:AR1Y2_0359 | -
Nicotinamide ribonucleotide phosphohydrolase | Nicotinamide ribonucleotide + H2O <=> N-Ribosylnicotinamide + Phosphate | cytosol | 3.1.3.5 | emt:CPZ25_014430 or gpa:GPA_27650 or bih:BIP78_1623 or cmiu:B1H56_14160 or mdv:C5Q96_06450 or blab:EYS05_04420 or amij:EQM06_12105 | -
N-Ribosylnicotinamide:orthophosphate ribosyltransferase | Phosphate + N-Ribosylnicotinamide <=> H+ + Nicotinamide + Ribose 1-phosphate | cytosol | 2.4.2.1 | amij:EQM06_06780 or ols:Olsu_1422 | -
Nicotinamidase | Nicotinamide + H2O <=> NH3 + Niacin | cytosol | 3.5.1.19, 3.5.1.4 | rho:RHOM_03240 | -
nicotinate:NADP+ 6-oxidoreductase (hydroxylating) | H2O + NADP + Niacin <=> 6-Hydroxynicotinate + NADPH + H+ | cytosol | 1.17.1.5 | tep:TepRe1_0412 or dti:Desti_0416 | -
Nicotinate Phosphoribosyltransferase | PPi + Nicotinate ribonucleotide <=> PRPP + Niacin | cytosol | 2.4.2.11 | aaxa:NCTC10138_01451 or amij:EQM06_09840 | -
Nicotinate D-ribonucleoside:orthophosphate ribosyltransferase | Nicotinate D-ribonucleoside + Phosphate <=> H+ + Niacin + Ribose 1-phosphate | cytosol | 2.4.2.1 | amij:EQM06_06780 or ols:Olsu_1422 | -
ATP:N-ribosylnicotinamide 5'-phosphotransferase | ATP + N-Ribosylnicotinamide <=> ADP + H+ + Nicotinamide ribonucleotide | cytosol | 2.7.1.22 | smf:Smon_0517 | -
Nicotinamide-D-ribonucleotide amidohydrolase | H2O + Nicotinamide ribonucleotide <=> NH3 + Nicotinate ribonucleotide | cytosol | 3.5.1.42 | crs:FQB35_07410 | -
Nicotinate D-ribonucleotide phosphohydrolase | Nicotinate ribonucleotide + H2O => Nicotinate D-ribonucleoside + Phosphate | cytosol | 3.1.3.5 | emt:CPZ25_014430 or gpa:GPA_27650 or bih:BIP78_1623 or cmiu:B1H56_14160 or mdv:C5Q96_06450 or blab:EYS05_04420 or amij:EQM06_12105 | -
Deamino-NAD+ nucleotidohydrolase | Deamido-NAD + H2O <=> AMP + 2 H+ + Nicotinate ribonucleotide | cytosol | 3.6.1.22, 3.6.1.9 | csto:CGC58_10520 or blab:EYS05_02095 or arf:AR1Y2_0359 | -
Atp:Nicotinamide-Nucleotide Adenylyltransferase, Nucleus | ATP + Nicotinate ribonucleotide => PPi + Deamido-NAD | cytosol | 2.7.7.1, 2.7.7.18 | mul:MUL_3692 or amij:EQM06_06300 or cst:CLOST_1369 or smf:Smon_0517 or ccel:CCDG5_0474 | -
Nad(+) Synthase (Glutamine-Hydrolysing) | H2O + ATP + L-Glutamine + Deamido-NAD => NAD + PPi + AMP + L-Glutamate + 2 H+ | cytosol | 6.3.5.1 | amij:EQM06_01180 | -
Atp:Nicotinamide-Nucleotide Adenylyltransferase, Nucleus | ATP + Nicotinamide ribonucleotide <=> NAD + PPi | cytosol | 2.7.7.1, 2.7.7.18 | mul:MUL_3692 or amij:EQM06_06300 or cst:CLOST_1369 or smf:Smon_0517 or ccel:CCDG5_0474 | -
Maleamate Amidohydrolase | Maleate + NH3 <=> Maleamate + H2O | cytosol | 3.5.1.107 | nbg:DV706_17725 | -
Rxnbwi-19.X | ATP + NAD <=> NADP + ADP + H+ | cytosol | 2.7.1.23 | afs:AFR_33235 or abut:Ami103574_09750 | -
2,5-Dihydroxypyridine:Oxygen 5,6-Oxidoreductase | 2,5-Dihydroxypyridine + O2 => N-Formyl maleamic acid + H+ | cytosol | 1.13.11.9 | halu:HUG12_00315 | -